# Neurodevelopmental Disorder with Hypotonia and Cerebellar Atrophy, with or without Seizures

Organism: Mus musculus
Source: Rat Genome Database disease ontology annotations
Evidence codes: ISO sequence orthology

Genes annotated directly (1):
- Pigk (phosphatidylinositol glycan anchor biosynthesis, class K): ISO from OMIM; ISO from ClinVar PMID:25741868

Identifier: DOID:9001146
Synonyms: glycosylphosphatidylinositol biosynthesis defect 22; GPIBD22; NEDHCAS
Parent terms: is a cerebellar disease; is a Neurodevelopmental Disorders; is a Muscle Hypotonia; is a Glycosylphosphatidylinositol Deficiency
